Organism: Eremothecium cymbalariae DBVPG#7215. Proteins placed by automatic annotation (unreviewed entries).

Other members. Genes: Ecym_3261 (G8JRI5), Ecym_3262 (G8JRI6), Ecym_6210 (G8JVB3), Ecym_7367 (G8JWH8)

Pathway: oxidative phosphorylation (energy metabolism) in Eremothecium cymbalariae DBVPG#7215.
